Streptomycin biosynthesis in Phaeobacter gallaeciensis (strain ATCC 700781 / DSM 17395 / CIP 105210 / NBRC 16654 / BS107)
Subsystem of Path2Models BMID000000142775, a genome-scale metabolic model of Phaeobacter gallaeciensis (strain ATCC 700781 / DSM 17395 / CIP 105210 / NBRC 16654 / BS107). It holds 8 reactions and 10 genes.
The model assigns no subsystems; reactions are grouped by the KEGG pathway of their KEGG reaction, so a group may be only a fragment of its pathway. Arrows are two-way because the pipeline did not curate directions.

- H(+) + beta-D-glucose 6-phosphate(2-) + ADP ⇌ ATP + D-glucopyranose in the intracellular. ATP:D-glucose 6-phosphotransferase (EC 2.7.1.1, 2.7.1.2), encoded by PGA1_c05420.
- H2O + 1D-myo-inositol 3-phosphate(2-) ⇌ myo-inositol + phosphate in the intracellular. 1D-myo-Inositol 3-phosphate phosphohydrolase (EC 3.1.3.25), encoded by PGA1_c11720 or PGA1_c33490.
- H(+) + NADH(2-) + 2,4,6/3,5-pentahydroxycyclohexanone ⇌ myo-inositol + NAD(+) in the intracellular. myo-Inositol:NAD+ 2-oxidoreductase (EC 1.1.1.18), encoded by PGA1_c07210.
- H(+) + dTDP-4-dehydro-6-deoxy-L-mannose(2-) + NADPH ⇌ NADP(+) + dTDP-6-deoxy-beta-L-mannose in the intracellular. dTDP-6-deoxy-L-talose:NADP+ 4-oxidoreductase (EC 1.1.1.133, 1.1.1.134), encoded by PGA1_65p00230.
- dTDP-4-dehydro-6-deoxy-L-mannose(2-) ⇌ dTDP-4-dehydro-6-deoxy-alpha-D-glucose in the intracellular. dTDP-4-dehydro-6-deoxy-D-glucose 3,5-epimerase (EC 5.1.3.13), encoded by PGA1_65p00250.
- H2O + dTDP-4-dehydro-6-deoxy-alpha-D-glucose ⇌ dTDP-alpha-D-glucose in the intracellular. dTDPglucose 4,6-hydro-lyase (EC 4.2.1.46), encoded by PGA1_65p00240 or PGA1_c28540.
- H(+) + diphosphate(3-) + dTDP-alpha-D-glucose ⇌ H(+) + dTTP(3-) + alpha-D-glucose 1-phosphate(2-) in the intracellular. dTTP:alpha-D-glucose-1-phosphate thymidylyltransferase (EC 2.7.7.24, 2.7.7.33), encoded by PGA1_65p00220.
- beta-D-glucose 6-phosphate(2-) ⇌ alpha-D-glucose 1-phosphate(2-) in the intracellular. alpha-D-Glucose 1-phosphate 1,6-phosphomutase (EC 5.4.2.2, 5.4.2.5), encoded by PGA1_c24340.